Pyrimidine catabolism in Leclercia adecarboxylata ATCC 23216 NBRC 102595
Subsystem of AGORA2 Leclercia adecarboxylata ATCC 23216 NBRC 102595, a genome-scale metabolic model of Leclercia adecarboxylata ATCC 23216 NBRC 102595, version 2.01. It holds 14 reactions and 9 genes.
Reactions are grouped by the subsystem they have in other AGORA2 strains.

- 3-Ureidoisobutyrate + H2O + 2 H+ => D-3-Amino-isobutanoate + CO2 + Ammonium in the cytoplasm. Beta-Ureidopropionase (D-3-Amino-Isobutanoate Forming), encoded by GLAD_RS00235 or GLAD_RS14700.
- cytosine + H2O + H+ => Ammonium + uracil in the cytoplasm. Cytosine Deaminase (EC 3.5.4.1), encoded by GLAD_RS12650.
- phosphate + Uridine <=> alpha-D-Ribose 1-phosphate + uracil in the cytoplasm. Pyrimidine-Nucleoside Phosphorylase (Uracil) (EC 2.4.2.2, 2.4.2.3), encoded by GLAD_RS11880.
- dUTP + H2O => dUMP + H+ + Diphosphate in the cytoplasm. DUTP Diphosphatase (EC 3.6.1.-, 3.6.1.23, 3.6.1.9), encoded by GLAD_RS10430.
- dUMP + H2O => Deoxyuridine + phosphate in the cytoplasm. 5-Nucleotidase (dUMP) (EC 3.1.3.5, 3.1.3.89), encoded by GLAD_RS06065 or GLAD_RS15750.
- 5-Methylcytosine + H2O + H+ => Ammonium + Thymine in the cytoplasm. 5-Methylcytosine aminohydrolase (EC 3.5.4.1), encoded by GLAD_RS12650.
- phosphate + Thymidine <=> 2-Deoxy-D-ribose 1-phosphate + Thymine in the cytoplasm. Thymidine Phosphorylase (EC 2.4.2.2, 2.4.2.4), encoded by GLAD_RS08065.
- H2O + UMP => phosphate + Uridine in the cytoplasm. 5-Nucleotidase (UMP) (EC 3.1.3.5), encoded by GLAD_RS06065.
- dCMP + H2O => Deoxycytidine + phosphate in the cytoplasm. 5-Nucleotidase (dCMP) (EC 3.1.3.5, 3.1.3.89), encoded by GLAD_RS06065.
- Deoxycytidine + H2O + H+ => Deoxyuridine + Ammonium in the cytoplasm. Deoxycytidine Deaminase (EC 3.5.4.5), encoded by GLAD_RS18200.
- CMP + H2O => Cytidine + phosphate in the cytoplasm. 5-Nucleotidase (CMP) (EC 3.1.3.5, 3.1.3.91), encoded by GLAD_RS06065.
- Cytidine + H2O + H+ => Ammonium + Uridine in the cytoplasm. Cytidine Deaminase (EC 3.5.4.5), encoded by GLAD_RS18200.
- dTMP + H2O => phosphate + Thymidine in the cytoplasm. 5-Nucleotidase (dTMP) (EC 3.1.3.35, 3.1.3.5, 3.1.3.89), encoded by GLAD_RS06065.
- N-carbamoyl-beta-alaninate + H2O + 2 H+ => beta-alanine + CO2 + Ammonium in the cytoplasm. B-Ureidopropionase (EC 3.5.1.6), encoded by GLAD_RS00235 or GLAD_RS14700.

Genes: GLAD_RS00235, GLAD_RS14700, GLAD_RS12650, GLAD_RS18200, GLAD_RS10430, GLAD_RS06065, GLAD_RS15750, GLAD_RS11880, GLAD_RS08065